A KEGG organism pathway
Organism: Kushneria konosiri (Prokaryotes > Bacteria > other Gammaproteobacteria > Kushneria)
Projected from a reference pathway through KEGG orthologs, so not all of it need apply to this organism.

Reaction sequence 1 (genes listed for only part of it)
Step 1: Pyruvate => (R)-2-Methylmalate. Reaction R07399. No gene is listed for this step.
Step 2: (R)-2-Methylmalate <=> 2-Methylmaleate. (R)-2-Methylmalate <=> 2-Methylmaleate + H2O (R03896, EC 4.2.1.35). Catalysed by 3-isopropylmalate/(R)-2-methylmalate dehydratase large subunit: B9G99_13325; 3-isopropylmalate/(R)-2-methylmalate dehydratase small subunit: B9G99_13330.
Step 3: 2-Methylmaleate <=> D-erythro-3-Methylmalate. 2-Methylmaleate + H2O <=> D-erythro-3-Methylmalate (R03898, EC 4.2.1.35). Catalysed by 3-isopropylmalate/(R)-2-methylmalate dehydratase large subunit: B9G99_13325; 3-isopropylmalate/(R)-2-methylmalate dehydratase small subunit: B9G99_13330.
Step 4: D-erythro-3-Methylmalate <=> 2-Oxobutanoate. 2-Oxobutanoate + CO2 + NADH + H+ <=> D-erythro-3-Methylmalate + NAD+ (R00994, EC 1.1.1.85). Catalysed by 3-isopropylmalate dehydrogenase: B9G99_13335.

Further reactions
Pyruvate => (S)-2-Acetolactate. (S)-2-Acetolactate + CO2 <=> 2 Pyruvate (R00226, EC 2.2.1.6). Catalysed by acetolactate synthase I/II/III large subunit: B9G99_09665; acetolactate synthase I/III small subunit: B9G99_09670.
Itaconate <=> Itaconyl-CoA. ATP + Itaconate + CoA <=> ADP + Orthophosphate + Itaconyl-CoA (R02404, EC 6.2.1.5). Catalysed by succinyl-CoA synthetase alpha subunit: B9G99_12895; succinyl-CoA synthetase beta subunit: B9G99_12890.
Itaconyl-CoA <=> Itaconate. Succinyl-CoA + Itaconate <=> Succinate + Itaconyl-CoA (R02407, EC 2.8.3.-). Catalysed by itaconate CoA-transferase: B9G99_08665.
(3S)-Citramalyl-CoA <=> Pyruvate. (3S)-Citramalyl-CoA <=> Acetyl-CoA + Pyruvate (R00237, EC 4.1.3.25). Catalysed by (S)-citramalyl-CoA lyase: B9G99_08670.
(S)-2-Methylmalate <=> (3S)-Citramalyl-CoA. Succinyl-CoA + (S)-2-Methylmalate <=> Succinate + (3S)-Citramalyl-CoA (R03154, EC 2.8.3.22). Catalysed by itaconate CoA-transferase: B9G99_08665.

Name of this pathway: C5-Branched dibasic acid metabolism - Kushneria konosiri
KEGG pathway kus00660
Class: Metabolism > Carbohydrate metabolism
